Gut microbiome atlas model msp_1252: Riboflavin metabolism
Organism: unclassified RF39 Mollicutes (metagenomic species pangenome msp_1252)
3 reactions.
The model file names no subsystems; reactions are grouped by the subsystem or pathway that their identifiers have in BiGG, VMH, KEGG or MetaCyc, so a group may be only a fragment of its pathway.

1. ATP:riboflavin 5'-phosphotransferase (rxn00392), EC 2.7.1.26
   ATP + Riboflavin => ADP + FMN  (cytosol)

2. ATP:FMN adenylyltransferase (rxn00122), EC 2.7.7.2
   ATP + FMN => PPi + FAD  (cytosol)

3. pyrimidine phosphatase (rxn05039), EC 3.1.3.-
   H2O + 5-Amino-6--5-phosphoribitylaminouracil => Phosphate + H+ + 4--1-D-Ribitylamino-5-aminouracil  (cytosol)